Regulon: Ciclev10028409m.g targets
Species: Citrus clementina
Database: PlantRegMap
Method: promoter scan with the factor's binding motif, no further support

Genes with the motif in their promoter (543):
Ciclev10030928m.g, Ciclev10027683m.g, Ciclev10019847m.g, Ciclev10015161m.g, Ciclev10005240m.g, Ciclev10015568m.g, Ciclev10011496m.g, Ciclev10017589m.g, Ciclev10004357m.g, Ciclev10010705m.g, Ciclev10014385m.g, Ciclev10033000m.g, Ciclev10020946m.g, Ciclev10010653m.g, Ciclev10011094m.g, Ciclev10023876m.g, Ciclev10027474m.g, Ciclev10000008m.g, Ciclev10006561m.g, Ciclev10027009m.g, Ciclev10028681m.g, Ciclev10018819m.g, Ciclev10001318m.g, Ciclev10033581m.g, Ciclev10012687m.g,
Ciclev10031113m.g, Ciclev10003088m.g, Ciclev10029992m.g, Ciclev10007425m.g, Ciclev10018850m.g, Ciclev10000763m.g, Ciclev10032148m.g, Ciclev10029719m.g, Ciclev10016454m.g, Ciclev10031873m.g, Ciclev10004037m.g, Ciclev10008729m.g, Ciclev10005847m.g, Ciclev10026373m.g, Ciclev10018746m.g, Ciclev10027564m.g, Ciclev10021545m.g, Ciclev10015468m.g, Ciclev10010965m.g, Ciclev10002705m.g, Ciclev10008533m.g, Ciclev10028493m.g, Ciclev10025049m.g, Ciclev10018866m.g, Ciclev10023302m.g,
Ciclev10029889m.g, Ciclev10000623m.g, Ciclev10028803m.g, Ciclev10029368m.g, Ciclev10027574m.g, Ciclev10006642m.g, Ciclev10017174m.g, Ciclev10013880m.g, Ciclev10015960m.g, Ciclev10013116m.g, Ciclev10018764m.g, Ciclev10000355m.g, Ciclev10033984m.g, Ciclev10006547m.g, Ciclev10008781m.g, Ciclev10002305m.g, Ciclev10023660m.g, Ciclev10027760m.g, Ciclev10032017m.g, Ciclev10027807m.g, Ciclev10014698m.g, Ciclev10025737m.g, Ciclev10000649m.g, Ciclev10007243m.g, Ciclev10032902m.g,
Ciclev10015058m.g, Ciclev10021708m.g, Ciclev10030834m.g, Ciclev10000762m.g, Ciclev10021261m.g, Ciclev10010971m.g, Ciclev10011367m.g, Ciclev10028098m.g, Ciclev10001008m.g, Ciclev10011131m.g, Ciclev10025334m.g, Ciclev10019192m.g, Ciclev10018123m.g, Ciclev10005791m.g, Ciclev10007588m.g, Ciclev10026788m.g, Ciclev10003211m.g, Ciclev10020794m.g, Ciclev10010747m.g, Ciclev10028634m.g, Ciclev10014013m.g, Ciclev10024861m.g, Ciclev10028058m.g, Ciclev10033254m.g, Ciclev10023476m.g,
Ciclev10013747m.g, Ciclev10003836m.g, Ciclev10011712m.g, Ciclev10009939m.g, Ciclev10003154m.g, Ciclev10029308m.g, Ciclev10019199m.g, Ciclev10011189m.g, Ciclev10023360m.g, Ciclev10003369m.g, Ciclev10008722m.g, Ciclev10013889m.g, Ciclev10021944m.g, Ciclev10029409m.g, Ciclev10033870m.g, Ciclev10029178m.g, Ciclev10031511m.g, Ciclev10001938m.g, Ciclev10004302m.g, Ciclev10032885m.g, Ciclev10009204m.g, Ciclev10033862m.g, Ciclev10009011m.g, Ciclev10010762m.g, Ciclev10033679m.g,
Ciclev10003493m.g, Ciclev10003221m.g, Ciclev10004120m.g, Ciclev10026997m.g, Ciclev10032614m.g, Ciclev10030123m.g, Ciclev10022581m.g, Ciclev10026688m.g, Ciclev10030095m.g, Ciclev10019149m.g, Ciclev10000753m.g, Ciclev10019793m.g, Ciclev10033266m.g, Ciclev10010899m.g, Ciclev10014482m.g, Ciclev10032800m.g, Ciclev10014764m.g, Ciclev10025192m.g, Ciclev10005129m.g, Ciclev10010620m.g, Ciclev10017468m.g, Ciclev10018254m.g, Ciclev10012493m.g, Ciclev10012768m.g, Ciclev10031422m.g,
Ciclev10022989m.g, Ciclev10022331m.g, Ciclev10012707m.g, Ciclev10025475m.g, Ciclev10011691m.g, Ciclev10020835m.g, Ciclev10028157m.g, Ciclev10006692m.g, Ciclev10021320m.g, Ciclev10010180m.g, Ciclev10032494m.g, Ciclev10010492m.g, Ciclev10024617m.g, Ciclev10031207m.g, Ciclev10006955m.g, Ciclev10010483m.g, Ciclev10011456m.g, Ciclev10022844m.g, Ciclev10015551m.g, Ciclev10019677m.g, Ciclev10000799m.g, Ciclev10033456m.g, Ciclev10018674m.g, Ciclev10026742m.g, Ciclev10028530m.g,
Ciclev10017650m.g, Ciclev10031260m.g, Ciclev10029775m.g, Ciclev10006838m.g, Ciclev10014954m.g, Ciclev10021870m.g, Ciclev10009478m.g, Ciclev10009294m.g, Ciclev10007981m.g, Ciclev10019009m.g, Ciclev10022387m.g, Ciclev10002261m.g, Ciclev10008891m.g, Ciclev10003373m.g, Ciclev10001476m.g, Ciclev10007706m.g, Ciclev10007134m.g, Ciclev10018782m.g, Ciclev10004248m.g, Ciclev10014091m.g, Ciclev10009975m.g, Ciclev10004497m.g, Ciclev10019374m.g, Ciclev10032379m.g, Ciclev10025110m.g,
Ciclev10019317m.g, Ciclev10027093m.g, Ciclev10029572m.g, Ciclev10018864m.g, Ciclev10023868m.g, Ciclev10014387m.g, Ciclev10016280m.g, Ciclev10010420m.g, Ciclev10014314m.g, Ciclev10003383m.g, Ciclev10004132m.g, Ciclev10018443m.g, Ciclev10013691m.g, Ciclev10023045m.g, Ciclev10023607m.g, Ciclev10000693m.g, Ciclev10007996m.g, Ciclev10030125m.g, Ciclev10014251m.g, Ciclev10012796m.g, Ciclev10013670m.g, Ciclev10024430m.g, Ciclev10013884m.g, Ciclev10013045m.g, Ciclev10011342m.g,
Ciclev10006514m.g, Ciclev10031077m.g, Ciclev10014944m.g, Ciclev10026841m.g, Ciclev10015247m.g, Ciclev10018349m.g, Ciclev10025909m.g, Ciclev10021568m.g, Ciclev10020595m.g, Ciclev10030882m.g, Ciclev10008120m.g, Ciclev10021378m.g, Ciclev10007502m.g, Ciclev10029508m.g, Ciclev10002276m.g, Ciclev10018309m.g, Ciclev10009867m.g, Ciclev10005538m.g, Ciclev10007498m.g, Ciclev10025061m.g, Ciclev10030434m.g, Ciclev10027789m.g, Ciclev10015294m.g, Ciclev10001002m.g, Ciclev10001103m.g,
Ciclev10019469m.g, Ciclev10028506m.g, Ciclev10016126m.g, Ciclev10033950m.g, Ciclev10007602m.g, Ciclev10026570m.g, Ciclev10000949m.g, Ciclev10012285m.g, Ciclev10021343m.g, Ciclev10013649m.g, Ciclev10018993m.g, Ciclev10015515m.g, Ciclev10026989m.g, Ciclev10028827m.g, Ciclev10000159m.g, Ciclev10002484m.g, Ciclev10032797m.g, Ciclev10021604m.g, Ciclev10001832m.g, Ciclev10027111m.g, Ciclev10003197m.g, Ciclev10017957m.g, Ciclev10025343m.g, Ciclev10005797m.g, Ciclev10006165m.g,
Ciclev10029236m.g, Ciclev10017788m.g, Ciclev10017045m.g, Ciclev10027396m.g, Ciclev10018506m.g, Ciclev10034008m.g, Ciclev10031363m.g, Ciclev10001194m.g, Ciclev10029299m.g, Ciclev10014563m.g, Ciclev10019693m.g, Ciclev10027910m.g, Ciclev10003643m.g, Ciclev10029511m.g, Ciclev10025052m.g, Ciclev10029545m.g, Ciclev10021389m.g, Ciclev10023640m.g, Ciclev10007028m.g, Ciclev10006442m.g, Ciclev10018357m.g, Ciclev10024812m.g, Ciclev10011309m.g, Ciclev10019272m.g, Ciclev10001943m.g,
Ciclev10029458m.g, Ciclev10021192m.g, Ciclev10029890m.g, Ciclev10009966m.g, Ciclev10008570m.g, Ciclev10023742m.g, Ciclev10006491m.g, Ciclev10007694m.g, Ciclev10022874m.g, Ciclev10001844m.g, Ciclev10012263m.g, Ciclev10020718m.g, Ciclev10024133m.g, Ciclev10007107m.g, Ciclev10029394m.g, Ciclev10027664m.g, Ciclev10030612m.g, Ciclev10000379m.g, Ciclev10028241m.g, Ciclev10025982m.g, Ciclev10017094m.g, Ciclev10027755m.g, Ciclev10032679m.g, Ciclev10018003m.g, Ciclev10011207m.g,
Ciclev10020410m.g, Ciclev10008114m.g, Ciclev10030893m.g, Ciclev10026100m.g, Ciclev10033845m.g, Ciclev10016942m.g, Ciclev10014652m.g, Ciclev10007206m.g, Ciclev10006477m.g, Ciclev10010219m.g, Ciclev10029153m.g, Ciclev10019925m.g, Ciclev10003568m.g, Ciclev10020850m.g, Ciclev10013614m.g, Ciclev10004289m.g, Ciclev10028114m.g, Ciclev10014932m.g, Ciclev10005912m.g, Ciclev10013909m.g, Ciclev10012086m.g, Ciclev10012645m.g, Ciclev10022257m.g, Ciclev10007401m.g, Ciclev10000421m.g,
Ciclev10001139m.g, Ciclev10002550m.g, Ciclev10027695m.g, Ciclev10002223m.g, Ciclev10033304m.g, Ciclev10029216m.g, Ciclev10008694m.g, Ciclev10010889m.g, Ciclev10015768m.g, Ciclev10000461m.g, Ciclev10010575m.g, Ciclev10032471m.g, Ciclev10020351m.g, Ciclev10003374m.g, Ciclev10025253m.g, Ciclev10011139m.g, Ciclev10003421m.g, Ciclev10024822m.g, Ciclev10023737m.g, Ciclev10024655m.g, Ciclev10018984m.g, Ciclev10020920m.g, Ciclev10002552m.g, Ciclev10015782m.g, Ciclev10018815m.g,
Ciclev10001154m.g, Ciclev10004847m.g, Ciclev10007394m.g, Ciclev10021480m.g, Ciclev10030727m.g, Ciclev10032603m.g, Ciclev10033830m.g, Ciclev10030614m.g, Ciclev10010713m.g, Ciclev10002925m.g, Ciclev10009585m.g, Ciclev10020801m.g, Ciclev10003007m.g, Ciclev10004544m.g, Ciclev10011905m.g, Ciclev10008748m.g, Ciclev10002120m.g, Ciclev10019448m.g, Ciclev10024106m.g, Ciclev10025865m.g, Ciclev10028974m.g, Ciclev10014605m.g, Ciclev10007737m.g, Ciclev10002702m.g, Ciclev10017757m.g,
Ciclev10003476m.g, Ciclev10000952m.g, Ciclev10024266m.g, Ciclev10001232m.g, Ciclev10020979m.g, Ciclev10012474m.g, Ciclev10019658m.g, Ciclev10020907m.g, Ciclev10007687m.g, Ciclev10026139m.g, Ciclev10024439m.g, Ciclev10022824m.g, Ciclev10030359m.g, Ciclev10033488m.g, Ciclev10000704m.g, Ciclev10009101m.g, Ciclev10008919m.g, Ciclev10006740m.g, Ciclev10022723m.g, Ciclev10031489m.g, Ciclev10021490m.g, Ciclev10020957m.g, Ciclev10014449m.g, Ciclev10000088m.g, Ciclev10027797m.g,
Ciclev10033493m.g, Ciclev10033270m.g, Ciclev10023021m.g, Ciclev10002504m.g, Ciclev10032613m.g, Ciclev10015046m.g, Ciclev10013845m.g, Ciclev10030286m.g, Ciclev10023438m.g, Ciclev10010883m.g, Ciclev10022569m.g, Ciclev10004534m.g, Ciclev10004525m.g, Ciclev10025890m.g, Ciclev10018706m.g, Ciclev10022785m.g, Ciclev10013308m.g, Ciclev10024670m.g, Ciclev10033480m.g, Ciclev10022680m.g, Ciclev10026087m.g, Ciclev10002182m.g, Ciclev10028417m.g, Ciclev10000869m.g, Ciclev10011435m.g,
Ciclev10010568m.g, Ciclev10033755m.g, Ciclev10028298m.g, Ciclev10004207m.g, Ciclev10012260m.g, Ciclev10027592m.g, Ciclev10000935m.g, Ciclev10023076m.g, Ciclev10023576m.g, Ciclev10000085m.g, Ciclev10028361m.g, Ciclev10026974m.g, Ciclev10019335m.g, Ciclev10014995m.g, Ciclev10021843m.g, Ciclev10025599m.g, Ciclev10003104m.g, Ciclev10028282m.g, Ciclev10028824m.g, Ciclev10033769m.g, Ciclev10000554m.g, Ciclev10004932m.g, Ciclev10010236m.g, Ciclev10014635m.g, Ciclev10006326m.g,
Ciclev10005341m.g, Ciclev10012011m.g, Ciclev10028779m.g, Ciclev10027066m.g, Ciclev10003051m.g, Ciclev10019394m.g, Ciclev10030150m.g, Ciclev10026391m.g, Ciclev10027153m.g, Ciclev10033504m.g, Ciclev10030924m.g, Ciclev10033465m.g, Ciclev10024611m.g, Ciclev10011211m.g, Ciclev10020331m.g, Ciclev10020262m.g, Ciclev10014287m.g, Ciclev10013551m.g, Ciclev10006661m.g, Ciclev10015574m.g, Ciclev10014220m.g, Ciclev10014940m.g, Ciclev10027061m.g, Ciclev10005105m.g, Ciclev10033335m.g,
Ciclev10021579m.g, Ciclev10031251m.g, Ciclev10032949m.g, Ciclev10027407m.g, Ciclev10007635m.g, Ciclev10020694m.g, Ciclev10013177m.g, Ciclev10024132m.g, Ciclev10030051m.g, Ciclev10020128m.g, Ciclev10027437m.g, Ciclev10015391m.g, Ciclev10013879m.g, Ciclev10015232m.g, Ciclev10032666m.g, Ciclev10003328m.g, Ciclev10023773m.g, Ciclev10027636m.g, Ciclev10003346m.g, Ciclev10002041m.g, Ciclev10025502m.g, Ciclev10021450m.g, Ciclev10001440m.g, Ciclev10022476m.g, Ciclev10011409m.g,
Ciclev10017863m.g, Ciclev10026131m.g, Ciclev10022280m.g, Ciclev10017015m.g, Ciclev10019111m.g, Ciclev10001268m.g, Ciclev10016833m.g, Ciclev10031571m.g, Ciclev10027142m.g, Ciclev10011300m.g, Ciclev10021602m.g, Ciclev10020385m.g, Ciclev10027264m.g, Ciclev10005715m.g, Ciclev10000547m.g, Ciclev10007252m.g, Ciclev10009512m.g, Ciclev10001904m.g
